Steroid biosynthesis - Xenopus laevis (African clawed frog)
KEGG pathway xla00100
Organism: Xenopus laevis (African clawed frog) (Eukaryotes > Animals > Amphibians > Anura)
Derived from the reference map by orthology, which does not show that the pathway is active here.
Class: Metabolism > Lipid metabolism

[Cholesterol biosynthesis, FPP => cholesterol (module M00101, complete in this genome)]
Step 1: trans,trans-Farnesyl diphosphate => Presqualene diphosphate. 2 trans,trans-Farnesyl diphosphate <=> Diphosphate + Presqualene diphosphate (R00702, EC 2.5.1.21). Catalysed by farnesyl-diphosphate farnesyltransferase: fdft1.L (108717235), fdft1.S (108718290).
Step 2: Presqualene diphosphate => Squalene. Presqualene diphosphate + NADPH + H+ <=> Diphosphate + Squalene + NADP+ (R02872, EC 2.5.1.21). Catalysed by farnesyl-diphosphate farnesyltransferase: fdft1.L, fdft1.S.
Step 3: Squalene => (S)-2,3-Epoxysqualene. Squalene + Oxygen + [Reduced NADPH---hemoprotein reductase] <=> (S)-2,3-Epoxysqualene + [Oxidized NADPH---hemoprotein reductase] + H2O (R02874, EC 1.14.14.17). Catalysed by squalene monooxygenase: sqle.S (108695454), sqle.L (108719421).
Step 4: (S)-2,3-Epoxysqualene <=> Lanosterol (R03199, EC 5.4.99.7). Catalysed by lanosterol synthase: lss.S (108703025).
Step 5: Lanosterol => 4,4-Dimethyl-5alpha-cholesta-8,14,24-trien-3beta-ol. Lanosterol + 3 [Reduced NADPH---hemoprotein reductase] + 3 Oxygen <=> 4,4-Dimethyl-5alpha-cholesta-8,14,24-trien-3beta-ol + Formate + 3 [Oxidized NADPH---hemoprotein reductase] + 4 H2O (R05640, EC 1.14.14.154). Catalysed by sterol 14alpha-demethylase: cyp51a1.L (100037098), cyp51a1.S (447600).
Step 6: 4,4-Dimethyl-5alpha-cholesta-8,14,24-trien-3beta-ol => 14-Demethyllanosterol. 14-Demethyllanosterol + NADP+ <=> 4,4-Dimethyl-5alpha-cholesta-8,14,24-trien-3beta-ol + NADPH + H+ (R05639, EC 1.3.1.70). Catalysed by Delta14-sterol reductase: tm7sf2.L (379527); Delta14-sterol reductase (lamin-B receptor): lbr.L (108716485), lbr.S (378609).
Step 7: 14-Demethyllanosterol => 4alpha-Methylzymosterol-4-carboxylate. 14-Demethyllanosterol + 6 Ferrocytochrome b5 + 3 Oxygen + 6 H+ <=> 4alpha-Methylzymosterol-4-carboxylate + 6 Ferricytochrome b5 + 4 H2O (R07509, EC 1.14.18.9). Catalysed by methylsterol monooxygenase: msmo1.L (108704957), msmo1.S (108706637).
Step 8: 4alpha-Methylzymosterol-4-carboxylate => 3-Keto-4-methylzymosterol. 4alpha-Methylzymosterol-4-carboxylate + NADP+ <=> 3-Keto-4-methylzymosterol + NADPH + H+ + CO2 (R07494, EC 1.1.1.170). Catalysed by sterol-4alpha-carboxylate 3-dehydrogenase (decarboxylating): nsdhl.S (108700163), nsdhl.L (496236).
Step 9: 3-Keto-4-methylzymosterol => 4alpha-Methylzymosterol. 3-Keto-4-methylzymosterol + NADPH + H+ <=> 4alpha-Methylzymosterol + NADP+ (R07495, EC 1.1.1.270). Catalysed by 17beta-estradiol 17-dehydrogenase / 3beta-hydroxysteroid 3-dehydrogenase: hsd17b7.S (734717).
Step 10: 4alpha-Methylzymosterol => 4alpha-Carboxy-5alpha-cholesta-8,24-dien-3beta-ol. 4alpha-Methylzymosterol + 6 Ferrocytochrome b5 + 3 Oxygen + 6 H+ <=> 4alpha-Carboxy-5alpha-cholesta-8,24-dien-3beta-ol + 6 Ferricytochrome b5 + 4 H2O (R12403, EC 1.14.18.9). Catalysed by methylsterol monooxygenase: msmo1.L, msmo1.S.
Step 11: 4alpha-Carboxy-5alpha-cholesta-8,24-dien-3beta-ol => Zymosterone. 4alpha-Carboxy-5alpha-cholesta-8,24-dien-3beta-ol + NADP+ <=> Zymosterone + NADPH + H+ + CO2 (R12404, EC 1.1.1.170). Catalysed by sterol-4alpha-carboxylate 3-dehydrogenase (decarboxylating): nsdhl.S, nsdhl.L.
Step 12: Zymosterone => Zymosterol. Zymosterone + NADPH + H+ <=> Zymosterol + NADP+ (R12405, EC 1.1.1.270). Catalysed by 17beta-estradiol 17-dehydrogenase / 3beta-hydroxysteroid 3-dehydrogenase: hsd17b7.S.
Step 13: Zymosterol <=> 5alpha-Cholest-8-en-3beta-ol. Zymosterol + NADPH + H+ <=> 5alpha-Cholest-8-en-3beta-ol + NADP+ (R07498, EC 1.3.1.72). Catalysed by Delta24-sterol reductase: dhcr24.L (444688), dhcr24.S (447786).
Step 14: 5alpha-Cholest-8-en-3beta-ol => Lathosterol. Lathosterol <=> 5alpha-Cholest-8-en-3beta-ol (R03353, EC 5.3.3.5). Catalysed by cholestenol Delta-isomerase: ebp.S (108700304), ebp.L (380161).
Step 15: Lathosterol => 7-Dehydrocholesterol. Lathosterol + 2 Ferrocytochrome b5 + Oxygen + 2 H+ <=> 7-Dehydrocholesterol + 2 Ferricytochrome b5 + 2 H2O (R07215, EC 1.14.19.20). Catalysed by Delta7-sterol 5-desaturase: sc5d.S (108697607), sc5d.L (447026).
Step 16: 7-Dehydrocholesterol => Cholesterol. Cholesterol + NAD+ <=> 7-Dehydrocholesterol + NADH + H+ (R01451, EC 1.3.1.21). Catalysed by 7-dehydrocholesterol reductase: dhcr7.S (379273), dhcr7.L (380248). Alternatively: Cholesterol + NADP+ <=> 7-Dehydrocholesterol + NADPH + H+ (R01456, EC 1.3.1.21). Catalysed by 7-dehydrocholesterol reductase: dhcr7.S, dhcr7.L.

[Cholecalciferol biosynthesis (module M00103, complete in this genome)]
Step 1: 7-Dehydrocholesterol => Vitamin D3. 7-Dehydrocholesterol + hn <=> Vitamin D3 (R03311). Non-enzymatic.
Step 2: Vitamin D3 => Calcidiol. Calcidiol + [Oxidized NADPH---hemoprotein reductase] + H2O <=> Vitamin D3 + [Reduced NADPH---hemoprotein reductase] + Oxygen (R03611, EC 1.14.14.24). Catalysed by vitamin D 25-hydroxylase: cyp2r1.L (108713716), cyp2r1.S (108715308).
Step 3: Calcidiol => Calcitriol. Calcidiol + 2 Reduced adrenal ferredoxin + 2 H+ + Oxygen <=> Calcitriol + Oxidized adrenal ferredoxin + H2O (R03610, EC 1.14.15.18). Catalysed by calcidiol 1-monooxygenase (25-hydroxyvitamin D3 1alpha-hydroxylase): cyp27b1.L (108708601), cyp27b1.S (108709871).

[Further reactions]
- Obtusifoliol => 4alpha-Methyl-5alpha-ergosta-8,14,24(28)-trien-3beta-ol. Obtusifoliol + 3 [Reduced NADPH---hemoprotein reductase] + 3 Oxygen <=> 4alpha-Methyl-5alpha-ergosta-8,14,24(28)-trien-3beta-ol + Formate + 3 [Oxidized NADPH---hemoprotein reductase] + 4 H2O (R05731, EC 1.14.14.154). Catalysed by sterol 14alpha-demethylase: cyp51a1.L, cyp51a1.S.
- 4alpha-Methyl-5alpha-ergosta-8,14,24(28)-trien-3beta-ol => 4alpha-Methylfecosterol. 4alpha-Methyl-5alpha-ergosta-8,14,24(28)-trien-3beta-ol + NADPH + H+ <=> 4alpha-Methylfecosterol + NADP+ (R07483, EC 1.3.1.70). Catalysed by Delta14-sterol reductase: tm7sf2.L.
- 4alpha-Methylfecosterol <=> 24-Methylenelophenol (R07484, EC 5.3.3.5). Catalysed by cholestenol Delta-isomerase: ebp.S, ebp.L.
- Delta7-Avenasterol => 5-Dehydroavenasterol. Delta7-Avenasterol + 2 Ferrocytochrome b5 + Oxygen + 2 H+ <=> 5-Dehydroavenasterol + 2 Ferricytochrome b5 + 2 H2O (R07486, EC 1.14.19.20). Catalysed by Delta7-sterol 5-desaturase: sc5d.S, sc5d.L.
- 5-Dehydroavenasterol <=> Isofucosterol (R07487, EC 1.3.1.21). Catalysed by 7-dehydrocholesterol reductase: dhcr7.S, dhcr7.L.
- Isofucosterol => beta-Sitosterol. Isofucosterol + NADPH + H+ <=> beta-Sitosterol + NADP+ (R07488, EC 1.3.1.-). Catalysed by Delta24-sterol reductase: dhcr24.L, dhcr24.S.
- Episterol => 5-Dehydroepisterol. Episterol + 2 Ferrocytochrome b5 + Oxygen + 2 H+ <=> 5-Dehydroepisterol + 2 Ferricytochrome b5 + 2 H2O (R07491, EC 1.14.19.20). Catalysed by Delta7-sterol 5-desaturase: sc5d.S, sc5d.L.
- 5-Dehydroepisterol <=> 24-Methylenecholesterol (R07492, EC 1.3.1.21). Catalysed by 7-dehydrocholesterol reductase: dhcr7.S, dhcr7.L.
- 24-Methylenecholesterol => Campesterol. 24-Methylenecholesterol + NADPH + H+ <=> Campesterol + NADP+ (R07493, EC 1.3.1.-). Catalysed by Delta24-sterol reductase: dhcr24.L, dhcr24.S.
- Episterol => 5,7,24(28)-Ergostatrienol. Episterol + 2 Ferrocytochrome b5 + Oxygen + 2 H+ <=> 5,7,24(28)-Ergostatrienol + 2 Ferricytochrome b5 + 2 H2O (R07505). Catalysed by Delta7-sterol 5-desaturase: sc5d.S, sc5d.L.
- 24-Methylenecholesterol => 24-epi-Campesterol. 24-Methylenecholesterol + NADPH + H+ <=> 24-epi-Campesterol + NADP+ (R11096, EC 1.3.1.-). Catalysed by Delta24-sterol reductase: dhcr24.L, dhcr24.S.
- Lanosterol <=> 24,25-Dihydrolanosterol. Lanosterol + NADPH + H+ <=> 24,25-Dihydrolanosterol + NADP+ (R03689, EC 1.3.1.72). Catalysed by Delta24-sterol reductase: dhcr24.L, dhcr24.S.
- Lanosterol => 4,4-Dimethyl-5alpha-cholesta-8,14,24-trien-3beta-ol. Lanosterol + 6 Reduced ferredoxin + 6 H+ + 3 Oxygen <=> 4,4-Dimethyl-5alpha-cholesta-8,14,24-trien-3beta-ol + Formate + 6 Oxidized ferredoxin + 4 H2O (R12323, EC 1.14.15.36). Catalysed by sterol 14alpha-demethylase: cyp51a1.L, cyp51a1.S.
- 14-Demethyllanosterol <=> 4,4-Dimethyl-5alpha-cholesta-8-en-3beta-ol. 14-Demethyllanosterol + NADPH + H+ <=> 4,4-Dimethyl-5alpha-cholesta-8-en-3beta-ol + NADP+ (R07499, EC 1.3.1.72). Catalysed by Delta24-sterol reductase: dhcr24.L, dhcr24.S.
- Zymosterol <=> 5alpha-Cholesta-7,24-dien-3beta-ol (R04804, EC 5.3.3.5). Catalysed by cholestenol Delta-isomerase: ebp.S, ebp.L.
- 7-Dehydrodesmosterol <=> 7-Dehydrocholesterol. 7-Dehydrodesmosterol + NADPH + H+ <=> 7-Dehydrocholesterol + NADP+ (R07507, EC 1.3.1.72). Catalysed by Delta24-sterol reductase: dhcr24.L, dhcr24.S.
- Lathosterol <=> 5alpha-Cholesta-7,24-dien-3beta-ol. Lathosterol + NADP+ <=> 5alpha-Cholesta-7,24-dien-3beta-ol + NADPH + H+ (R05703, EC 1.3.1.72). Catalysed by Delta24-sterol reductase: dhcr24.L, dhcr24.S.
- Cholesterol <=> Desmosterol. Cholesterol + NADP+ <=> Desmosterol + H+ + NADPH (R01457, EC 1.3.1.72). Catalysed by Delta24-sterol reductase: dhcr24.L, dhcr24.S.
- Cholesterol <=> Cholesterol ester. Acyl-CoA + Cholesterol <=> CoA + Cholesterol ester (R01461, EC 2.3.1.26). Catalysed by sterol O-acyltransferase: soat2.L (108708653), soat1.L (108714368), soat1.S (446863), soat2.S (779411).
- Cholesterol ester => Cholesterol. Cholesterol ester + H2O <=> Cholesterol + Fatty acid (R01462, EC 3.1.1.13). Catalysed by lysosomal acid lipase/cholesteryl ester hydrolase: lipa.L (734759); bile salt-stimulated lipase: cel.2.L (379474), cel.2.S (380547), cel.L (447025), cel.S (495520).
- Calcidiol => Secalciferol. Calcidiol + 2 Reduced adrenal ferredoxin + 2 H+ + Oxygen <=> Secalciferol + 2 Oxidized adrenal ferredoxin + H2O (R09516, EC 1.14.15.16). Catalysed by vitamin D3 24-hydroxylase: cyp24a1.L (108700906), 108718538, cyp24a1.S (121399049).
- Calcitriol => Calcitetrol. Calcitriol + 2 Reduced adrenal ferredoxin + 2 H+ + Oxygen <=> Calcitetrol + 2 Oxidized adrenal ferredoxin + H2O (R09515, EC 1.14.15.16). Catalysed by vitamin D3 24-hydroxylase: cyp24a1.L, 108718538, cyp24a1.S.

[Modules complete in this genome]
- Cholecalciferol biosynthesis (M00103)
- Cholesterol biosynthesis, FPP => cholesterol (M00101)
